EMBL GEMs Devosia lucknowensis L15: Oxidative Phosphorylation
Organism: Devosia lucknowensis L15
15 reactions and 21 genes.
The model file names no subsystems; reactions are grouped by the subsystem or pathway that their identifiers have in BiGG, VMH, KEGG or MetaCyc, so a group may be only a fragment of its pathway.

1. Cytochrome oxidase bd (ubiquinol-8: 2 protons) (periplasm)
   2 H+ [cytosol] + 0.5 O2 [cytosol] + Ubiquinol-8 [cytosol] => H2O [cytosol] + Ubiquinone-8 [cytosol] + 2 H+ [periplasm]
   Genes: WP_086471804.1 and WP_086472027.1

2. Dimethyl sulfoxide reductase (Demethylmenaquinol 8)
   2-Demethylmenaquinol 8 [cytosol] + Dimethyl sulfoxide [extracellular space] => 2-Demethylmenaquinone 8 [cytosol] + Dimethyl sulfide [extracellular space] + H2O [extracellular space]

3. Glycerol-3-phosphate dehydrogenase (ubiquinone-8)
   Glycerol 3-phosphate + Ubiquinone-8 => Dihydroxyacetone phosphate + Ubiquinol-8  (cytosol)
   Genes: WP_086468652.1

4. Glucose dehydrogenase (ubiquinone-8 as acceptor)
   Ubiquinone-8 [cytosol] + D-Glucose [extracellular space] + H2O [extracellular space] => Ubiquinol-8 [cytosol] + D-Gluconate [extracellular space] + H+ [extracellular space]
   Genes: WP_086471957.1

5. Glucose dehydrogenase (ubiquinone-8 as acceptor) (periplasm)
   Ubiquinone-8 [cytosol] + D-Glucose [periplasm] + H2O [periplasm] => Ubiquinol-8 [cytosol] + D-Gluconate [periplasm] + H+ [periplasm]
   Genes: WP_086470147.1 or WP_086471957.1

6. L-Lactate dehydrogenase (ubiquinone), EC 1.1.2.3
   L-Lactate + Ubiquinone-8 => Pyruvate + Ubiquinol-8  (cytosol)
   Genes: WP_086470937.1

7. L-Lactate dehydrogenase (menaquinone), EC 1.1.2.3
   L-Lactate + Menaquinone 8 => Menaquinol 8 + Pyruvate  (cytosol)
   Genes: WP_086470937.1

8. NADH dehydrogenase (ubiquinone-8 )
   H+ + NADH + Ubiquinone-8 => NAD+ + Ubiquinol-8  (cytosol)
   Genes: WP_086468954.1 or WP_086469346.1

9. NADPH Quinone Reductase (Ubiquinone-8)
   H+ + NADPH + Ubiquinone-8 => NADP+ + Ubiquinol-8  (cytosol)
   Genes: WP_086469020.1 or WP_086469539.1

10. NAD transhydrogenase, EC 1.6.1.3
   NAD+ + NADPH => NADH + NADP+  (cytosol)
   Genes: WP_086470736.1 or (WP_086470596.1 and WP_086470931.1)

11. Nitrite Reductase (NADH), EC 1.7.1.4
   5 H+ + 3 NADH + Nitrite => 2 H2O + 3 NAD+ + Ammonium  (cytosol)
   Genes: WP_086468885.1 and WP_086470768.1

12. QRr
   H+ + NADPH + Ubiquinone => NADP+ + Ubiquinol  (cytosol)
   Genes: WP_086470591.1

13. NAD(P) transhydrogenase, EC 1.6.1.1
   NADH [cytosol] + NADP+ [cytosol] + 2 H+ [extracellular space] => 2 H+ [cytosol] + NAD+ [cytosol] + NADPH [cytosol]
   Genes: WP_086470596.1 and WP_086470931.1

14. NAD(P) transhydrogenase (periplasm), EC 1.6.1.1
   NADH [cytosol] + NADP+ [cytosol] + 2 H+ [periplasm] => 2 H+ [cytosol] + NAD+ [cytosol] + NADPH [cytosol]
   Genes: WP_086470596.1 and WP_086470931.1

15. Thioredoxin reductase (NADPH), EC 1.8.1.9
   H+ + NADPH + Oxidized thioredoxin => NADP+ + Reduced thioredoxin  (cytosol)
   Genes: WP_086469837.1 or WP_086470160.1 or WP_086471286.1 or WP_086471638.1 or (WP_086470160.1 and WP_086471999.1)

Genes: WP_086471804.1, WP_086472027.1, WP_086468652.1, WP_086471957.1, WP_086470147.1, WP_086470937.1, WP_086468954.1, WP_086469346.1, WP_086469020.1, WP_086469539.1, WP_086470736.1, WP_086470596.1, WP_086470931.1, WP_086468885.1, WP_086470768.1, WP_086470591.1, WP_086469837.1, WP_086470160.1, WP_086471286.1, WP_086471638.1, WP_086471999.1